EMBL GEMs Actinoplanes philippinensis DSM 43019: Other Amino Acid Metabolism
Organism: Actinoplanes philippinensis DSM 43019
3 reactions and 5 genes.
The model file names no subsystems; reactions are grouped by the subsystem or pathway that their identifiers have in BiGG, VMH, KEGG or MetaCyc, so a group may be only a fragment of its pathway.

- H2O + Acetamide => Acetate + Ammonium in the cytosol. Amidase (EC 3.5.1.4), encoded by WP_093618599.1 or WP_093621146.1.
- Choline + NAD+ => Betaine aldehyde + H+ + NADH in the cytosol. Choline dehydrogenase (EC 1.1.1.1), encoded by WP_093608799.1 or WP_093621656.1.
- D-Alanine + H2O + O2 => Hydrogen peroxide + Ammonium + Pyruvate in the cytosol. D amino acid oxidase (EC 1.4.3.3), encoded by WP_093613712.1.

Genes: WP_093618599.1, WP_093621146.1, WP_093608799.1, WP_093621656.1, WP_093613712.1